UMP biosynthesis via salvage pathway in Gulbenkiania mobilis

Class: Pyrimidine metabolism. Proteins placed by automatic annotation (unreviewed entries).

Sub-pathway: UMP from uracil
Step 1 of 1: uracil phosphoribosyltransferase (EC 2.4.2.9). Genes: upp (Ga0061063_0420, A0A0K6GSS5)
  UMP + diphosphate = 5-phospho-alpha-D-ribose 1-diphosphate + uracil [RHEA:13017]

Sub-pathway: UMP from uridine
Step 1 of 1: uridine/cytidine kinase (EC 2.7.1.48). Genes: udk (Ga0061063_2799, A0A0K6H7A3)
  cytidine + ATP = CMP + ADP + H(+) [RHEA:24674]
  uridine + ATP = UMP + ADP + H(+) [RHEA:16825]
